CTP biosynthesis via de novo pathway in Kosakonia oryzendophytica

Class: Pyrimidine metabolism. Proteins placed by automatic annotation (unreviewed entries).

Sub-pathway: UDP from UMP (UMPK route)
Step 1 of 1: UMP kinase (EC 2.7.4.22). Genes: pyrH (GA0061071_102566, A0A1C4AA19)
  UMP + ATP = UDP + ADP [RHEA:24400]

Sub-pathway: CTP from UDP
Step 2 of 2: CTP synthase (glutamine hydrolyzing) (EC 6.3.4.2). Genes: GA0061071_111124 (A0A1C4DDE3)
  UTP + L-glutamine + ATP + H2O = CTP + L-glutamate + ADP + phosphate + 2 H(+) [RHEA:26426]
Step 2 of 2: CTP synthase (glutamine hydrolyzing) (EC 6.3.4.2). Genes: pyrG (GA0061071_103359, A0A1C4AV61)
  UTP + L-glutamine + ATP + H2O = CTP + L-glutamate + ADP + phosphate + 2 H(+) [RHEA:26426]
  UTP + NH4(+) + ATP = CTP + ADP + phosphate + 2 H(+) [RHEA:16597]
  L-glutamine + H2O = L-glutamate + NH4(+) [RHEA:15889]
